DTTP biosynthesis in Kosmotoga arenicorallina S304

Class: Pyrimidine metabolism. Proteins placed by automatic annotation (unreviewed entries).

Member: thymidylate synthase (FAD) (EC 2.1.1.148). Genes: thyX (AT15_03590, A0A182C822)
  dUMP + (6R)-5,10-methylene-5,6,7,8-tetrahydrofolate + NADPH + H(+) = dTMP + (6S)-5,6,7,8-tetrahydrofolate + NADP(+) [RHEA:29043]
